Organism: Paracoccus sulfuroxidans. Proteins placed by automatic annotation (unreviewed entries).

Sub-pathway: sn-glycerol 3-phosphate from glycerol
Step 1 of 1: glycerol kinase (EC 2.7.1.30). Genes: glpK (IQ24_02515, A0A562NMH0)
  glycerol + ATP = sn-glycerol 3-phosphate + ADP + H(+) [RHEA:21644]

Pathway: glycerol degradation via glycerol kinase pathway (polyol metabolism) in Paracoccus sulfuroxidans.
